Histidine metabolism in Phormidium ambiguum IAM M 71
Subsystem of EMBL GEMs Phormidium ambiguum IAM M 71, a genome-scale metabolic model of Phormidium ambiguum IAM M 71. It holds 10 reactions and 9 genes.
The model file names no subsystems; reactions are grouped by the subsystem or pathway that their identifiers have in BiGG, VMH, KEGG or MetaCyc, so a group may be only a fragment of its pathway.

- ATP + Alpha-D-Ribose 5-phosphate <-> AMP + H+ + 5-Phospho-alpha-D-ribose 1-diphosphate in the cytosol. Phosphoribosylpyrophosphate synthetase (EC 2.7.6.1), encoded by WP_073593877.1.
- ATP + 5-Phospho-alpha-D-ribose 1-diphosphate -> Diphosphate + 1-(5-Phosphoribosyl)-ATP in the cytosol. ATP phosphoribosyltransferase (EC 2.4.2.17), encoded by WP_073593588.1.
- H2O + 1-(5-Phosphoribosyl)-ATP -> H+ + Diphosphate + 1-(5-Phosphoribosyl)-AMP in the cytosol. Phosphoribosyl-ATP pyrophosphatase (EC 3.6.1.31), encoded by WP_073591431.1.
- H2O + 1-(5-Phosphoribosyl)-AMP -> 1-(5-Phosphoribosyl)-5-[(5-phosphoribosylamino)methylideneamino]imidazole-4-carboxamide in the cytosol. Phosphoribosyl-AMP cyclohydrolase (EC 3.5.4.19), encoded by WP_073591431.1.
- 1-(5-Phosphoribosyl)-5-[(5-phosphoribosylamino)methylideneamino]imidazole-4-carboxamide <-> 5-[(5-phospho-1-deoxyribulos-1-ylamino)methylideneamino]-1-(5-phosphoribosyl)imidazole-4-carboxamide in the cytosol. 1-(5-phosphoribosyl)-5-[(5-phosphoribosylamino)methylideneamino)imidazole-4-carboxamide isomerase (EC 5.3.1.16), encoded by WP_073592343.1.
- L-Glutamine + 5-[(5-phospho-1-deoxyribulos-1-ylamino)methylideneamino]-1-(5-phosphoribosyl)imidazole-4-carboxamide -> 5-Amino-1-(5-Phospho-D-ribosyl)imidazole-4-carboxamide + D-erythro-1-(Imidazol-4-yl)glycerol 3-phosphate + L-Glutamate + H+ in the cytosol. Imidazole-glycerol-3-phosphate synthase (EC 4.1.3.-), encoded by WP_073593882.1 or WP_073594087.1.
- D-erythro-1-(Imidazol-4-yl)glycerol 3-phosphate -> H2O + 3-(Imidazol-4-yl)-2-oxopropyl phosphate in the cytosol. Imidazoleglycerol-phosphate dehydratase (EC 4.2.1.19), encoded by WP_073594696.1.
- L-Glutamate + 3-(Imidazol-4-yl)-2-oxopropyl phosphate -> 2-Oxoglutarate + L-Histidinol phosphate in the cytosol. Histidinol-phosphate transaminase (EC 2.6.1.9), encoded by WP_073597370.1.
- H2O + L-Histidinol phosphate -> L-Histidinol + Phosphate in the cytosol. Histidinol-phosphatase (EC 3.1.3.15), no gene assigned.
- H2O + L-Histidinol + 2 NAD+ -> 3 H+ + L-Histidine + 2 NADH in the cytosol. Histidinol dehydrogenase (EC 1.1.1.23), encoded by WP_073591447.1.

Genes: WP_073593588.1, WP_073591447.1, WP_073597370.1, WP_073593882.1, WP_073594087.1, WP_073594696.1, WP_073591431.1, WP_073592343.1, WP_073593877.1